Isopentenyl diphosphate biosynthesis via DXP pathway in Corynebacterium glaucum

Class: Isoprenoid biosynthesis. Proteins placed by automatic annotation (unreviewed entries).

Sub-pathway: isopentenyl diphosphate from 1-deoxy-D-xylulose 5-phosphate
Step 1 of 6: 1-deoxy-D-xylulose-5-phosphate reductoisomerase (EC 1.1.1.267). Genes: dxr (CGLAU_07845, A0A1Q2HXG3)
  2-C-methyl-D-erythritol 4-phosphate + NADP(+) = 1-deoxy-D-xylulose 5-phosphate + NADPH + H(+) [RHEA:13717]
Step 3 of 6: 4-(cytidine 5'-diphospho)-2-C-methyl-D-erythritol kinase (EC 2.7.1.148). Genes: ispE (CGLAU_03940, A0A1Q2HV87)
  4-CDP-2-C-methyl-D-erythritol + ATP = 4-CDP-2-C-methyl-D-erythritol 2-phosphate + ADP + H(+) [RHEA:18437]
Step 4 of 6: 2-C-methyl-D-erythritol 2,4-cyclodiphosphate synthase (EC 4.6.1.12). Genes: ispF (CGLAU_10615, A0A1Q2HYY7)
  4-CDP-2-C-methyl-D-erythritol 2-phosphate = 2-C-methyl-D-erythritol 2,4-cyclic diphosphate + CMP [RHEA:23864]
Step 5 of 6: (E)-4-hydroxy-3-methylbut-2-enyl-diphosphate synthase (flavodoxin) (EC 1.17.7.3). Genes: ispG (CGLAU_07835, A0A1Q2HXF7)
  (2E)-4-hydroxy-3-methylbut-2-enyl diphosphate + oxidized [flavodoxin] + H2O + 2 H(+) = 2-C-methyl-D-erythritol 2,4-cyclic diphosphate + reduced [flavodoxin] [RHEA:43604]
Step 6 of 6: 4-hydroxy-3-methylbut-2-enyl diphosphate reductase (EC 1.17.7.4). Genes: ispH (CGLAU_04445, A0A1Q2HVK1)
  dimethylallyl diphosphate + 2 oxidized [2Fe-2S]-[ferredoxin] + H2O = (2E)-4-hydroxy-3-methylbut-2-enyl diphosphate + 2 reduced [2Fe-2S]-[ferredoxin] + 2 H(+) [RHEA:24825]
  isopentenyl diphosphate + 2 oxidized [2Fe-2S]-[ferredoxin] + H2O = (2E)-4-hydroxy-3-methylbut-2-enyl diphosphate + 2 reduced [2Fe-2S]-[ferredoxin] + 2 H(+) [RHEA:24488]
